Organism: Macaca mulatta

Receptors in cell-cell communication lists:
- ITGB5: listed by ConnectomeDB2025; inferred from the human pair; PMID 12358597

Ligand: LTBP1